One subsystem of 2666100.4 (emmamglass/PATHGENN), a genome-scale metabolic model of Neisseria brasiliensis: 7 reactions and 7 genes.
The model file names no subsystems; reactions are grouped by the subsystem or pathway that their identifiers have in BiGG, VMH, KEGG or MetaCyc, so a group may be only a fragment of its pathway.
The model names genes by KEGG entries, such as nbl:GJV52_09345. These are probably homologs, not this organism's own genes.

1. 2-Oxoadipate Dehydrogenase Complex, EC 1.2.4.2, 1.8.1.4, 2.3.1.61
   NAD + CoA + 2-Oxoadipate <=> Glutaryl-CoA + NADH + CO2  (cytosol)
   Genes: nbl:GJV52_09345

2. 2-Aminomuconate Aminohydrolase, EC 3.5.99.5
   o-Aminomuconate + H2O => 4-Oxalocrotonate + NH3  (cytosol)
   Genes: lyt:DWG18_05825

3. Indole Acetamide Hydrolase, EC 3.5.1.4
   Indole-3-acetamide + H2O => Indoleacetate + NH3  (cytosol)
   Genes: lagg:B0E33_10030 or vei:Veis_0353

4. Indole-3-acetaldehyde:NAD+ oxidoreductase, EC 1.2.1.3
   Indoleacetaldehyde + H2O + NAD <=> NADH + 2 H+ + Indoleacetate  (cytosol)
   Genes: nbl:GJV52_00495

5. 3-Indoleacetonitrile aminohydrolase, EC 3.5.5.1
   3-Indoleacetonitrile + 2 H2O <=> NH3 + Indoleacetate  (cytosol)
   Genes: pse:NH8B_1273

6. 5-Hydroxyindoleacetaldehyde:NAD+ oxidoreductase, EC 1.2.1.3
   5-Hydroxyindoleacetaldehyde + H2O + NAD <=> 5-Hydroxyindoleacetate + NADH + 2 H+  (cytosol)
   Genes: nbl:GJV52_00495

7. Hydorogen-peroxide:hydrogen-peroxide oxidoreductase, EC 1.11.1.21, 1.11.1.6
   2 3-Hydroxyanthranilate + 4 O2 => 2 O2- + Cinnavalininate + 2 H2O2 + 2 H+  (cytosol)
   Genes: nbl:GJV52_07470

Genes: nbl:GJV52_09345, lyt:DWG18_05825, lagg:B0E33_10030, vei:Veis_0353, nbl:GJV52_00495, pse:NH8B_1273, nbl:GJV52_07470

Subsystem: Tryptophan metabolism